Organism: Uria aalge. Proteins placed by automatic annotation (unreviewed entries).

Sub-pathway: acetoacetate and fumarate from L-phenylalanine
Step 1 of 6: phenylalanine 4-monooxygenase (EC 1.14.16.1). Genes: Pah (URIAAL_R03062, A0A7L3TVG3)
  (6R)-L-erythro-5,6,7,8-tetrahydrobiopterin + L-phenylalanine + O2 = (4aS,6R)-4a-hydroxy-L-erythro-5,6,7,8-tetrahydrobiopterin + L-tyrosine [RHEA:20273]
Step 2 of 6: tyrosine transaminase (EC 2.6.1.5); aromatic-amino-acid transaminase (EC 2.6.1.57). Genes: Tat (URIAAL_R03180, A0A7L3U4X5)
  L-tyrosine + 2-oxoglutarate = 3-(4-hydroxyphenyl)pyruvate + L-glutamate [RHEA:15093]
Step 4 of 6: homogentisate 1,2-dioxygenase (EC 1.13.11.5). Genes: Hgd (URIAAL_R13221, A0A7L3TWX2)
  homogentisate + O2 = 4-maleylacetoacetate + H(+) [RHEA:15449]
Step 5 of 6: maleylacetoacetate isomerase (EC 5.2.1.2); glutathione transferase (EC 2.5.1.18). Genes: Gstz1 (URIAAL_R07454, A0A7L3UQ71)
  4-maleylacetoacetate = 4-fumarylacetoacetate [RHEA:14817]
  RX + glutathione = an S-substituted glutathione + a halide anion + H(+) [RHEA:16437]
Step 6 of 6: fumarylacetoacetase (EC 3.7.1.2). Genes: Fah (URIAAL_R13462, A0A7L3U965)
  4-fumarylacetoacetate + H2O = acetoacetate + fumarate + H(+) [RHEA:10244]

Pathway: L-phenylalanine degradation (amino-acid degradation) in Uria aalge.
